Gut microbiome atlas model msp_0173: Biotin metabolism
Organism: Christensenellaceae bacterium Phil1 & [Clostridium] sp. CAG:226 (metagenomic species pangenome msp_0173)
3 reactions.
The model file names no subsystems; reactions are grouped by the subsystem or pathway that their identifiers have in BiGG, VMH, KEGG or MetaCyc, so a group may be only a fragment of its pathway.

reaction | equation | compartment | EC | gene rule | PMID
rxn00792: Biotin:CoA ligase (AMP-forming) | PPi + Biotinyl-5-AMP => ATP + H+ + BIOT | cytosol | 6.2.1.11, 6.3.4.9, 6.3.4.10, 6.3.4.11, 6.3.4.15 | - | -
rxn02297: 6-Carboxyhexanoyl-CoA:L-alanine C-carboxyhexanoyltransferase | L-Alanine + H+ + Pimeloyl-CoA => CoA + CO2 + 8-Amino-7-oxononanoate | cytosol | 2.3.1.47 | - | -
rxn06864: Biotinyl-5'-AMP:apo-[carboxylase] ligase (AMP-forming) | Biotinyl-5-AMP + Apo-[carboxylase] => AMP + Holo-[carboxylase] | cytosol | 6.3.4.9, 6.3.4.10, 6.3.4.11, 6.3.4.15 | - | -